External stimuli response > light > UV-A/blue light > phototropin-mediated photoperception
Olea europaea, MapMan bin assignment (PLAZA 5.0)

Identifier: 26.1.2.2
Parent bin: External stimuli response > light > UV-A/blue light
Child terms with annotated genes: External stimuli response > light > UV-A/blue light > phototropin-mediated photoperception > phototropin photoreceptor (1); External stimuli response > light > UV-A/blue light > phototropin-mediated photoperception > regulator kinase (BLUS) (2); External stimuli response > light > UV-A/blue light > phototropin-mediated photoperception > phototropin signalling factor (PKS) (7); External stimuli response > light > UV-A/blue light > phototropin-mediated photoperception > phototropin signalling factor (RPT2) (1)

External stimuli response > light > UV-A/blue light > phototropin-mediated photoperception > phototropin photoreceptor (1):
Oeu002654.1

External stimuli response > light > UV-A/blue light > phototropin-mediated photoperception > regulator kinase (BLUS) (2):
Oeu048707.1 Oeu003578.1

External stimuli response > light > UV-A/blue light > phototropin-mediated photoperception > phototropin signalling factor (PKS) (7):
Oeu054885.1 Oeu020265.1 Oeu022206.1 Oeu033362.1 Oeu006506.1 Oeu054883.1 Oeu010873.1

External stimuli response > light > UV-A/blue light > phototropin-mediated photoperception > phototropin signalling factor (RPT2) (1):
Oeu022886.1
